EMBL GEMs Treponema lecithinolyticum ATCC 700332: Threonine and Lysine Metabolism
Organism: Treponema lecithinolyticum ATCC 700332
6 reactions and 3 genes.
The model file names no subsystems; reactions are grouped by the subsystem or pathway that their identifiers have in BiGG, VMH, KEGG or MetaCyc, so a group may be only a fragment of its pathway.

1. Aspartate kinase, EC 2.7.2.4
   L-Aspartate + ATP <-> 4-Phospho-L-aspartate + ADP  (cytosol)
   Genes: thrA

2. Homoserine dehydrogenase (NADPH), EC 1.1.1.3
   L-Homoserine + NADP+ <-> L-Aspartate 4-semialdehyde + H+ + NADPH  (cytosol)
   Genes: thrA

3. Succinyl-diaminopimelate desuccinylase, EC 3.5.1.18
   H2O + N-Succinyl-LL-2,6-diaminoheptanedioate -> LL-2,6-Diaminoheptanedioate + Succinate  (cytosol)
   Genes: HMPREF9193_RS02255

4. Succinyldiaminopimelate transaminase, EC 2.6.1.17
   2-Oxoglutarate + N-Succinyl-LL-2,6-diaminoheptanedioate <-> L-Glutamate + N-Succinyl-2-L-amino-6-oxoheptanedioate  (cytosol)

5. Tetrahydrodipicolinate succinylase, EC 2.3.1.117
   H2O + Succinyl-CoA + 2,3,4,5-Tetrahydrodipicolinate -> CoA + N-Succinyl-2-L-amino-6-oxoheptanedioate  (cytosol)

6. Threonine synthase, EC 4.2.3.1
   H2O + O-Phospho-L-homoserine -> Phosphate + L-Threonine  (cytosol)
   Genes: thrC